Organism: Actinidia chinensis
Source: MapMan bin assignment (PLAZA 5.0)

Component RRP40 (1):
Actinidia19099

Component RRP41 (1):
Actinidia02806

Component RRP43 (2):
Actinidia17236, Actinidia38546

Component RRP45 (1):
Actinidia11671

Component RRP46 (1):
Actinidia30274

Component RRP4 (2):
Actinidia00724, Actinidia24311

Component CSL4 (1):
Actinidia06829

Component MTR3/RRP41L (2):
Actinidia07149, Actinidia24113

MapMan bin: RNA processing > RNA surveillance > exosome complex > EXO9 core complex
Identifier: 16.4.1.1
Parent bin: RNA processing > RNA surveillance > exosome complex
Child terms with annotated genes: RNA processing > RNA surveillance > exosome complex > EXO9 core complex > component RRP40 (1); RNA processing > RNA surveillance > exosome complex > EXO9 core complex > component RRP41 (1); RNA processing > RNA surveillance > exosome complex > EXO9 core complex > component RRP43 (2); RNA processing > RNA surveillance > exosome complex > EXO9 core complex > component RRP45 (1); RNA processing > RNA surveillance > exosome complex > EXO9 core complex > component RRP46 (1); RNA processing > RNA surveillance > exosome complex > EXO9 core complex > component RRP4 (2); RNA processing > RNA surveillance > exosome complex > EXO9 core complex > component CSL4 (1); RNA processing > RNA surveillance > exosome complex > EXO9 core complex > component MTR3/RRP41L (2)
